Organism: Zoysia japonica ssp. nagirizaki
Source: MapMan bin assignment (PLAZA 5.0)

Genes assigned to this bin (2):
- Zjn_sc00002.1.g07250.1.sm.mkhc
- Zjn_sc00003.1.g05860.1.sm.mkhc

MapMan bin: Protein biosynthesis > translation initiation > mRNA loading > RNA-cap-binding factor (4EHP)
Identifier: 17.4.2.6
Parent bin: Protein biosynthesis > translation initiation > mRNA loading
